A KEGG organism pathway
Organism: Kolteria novifilia (Prokaryotes > Bacteria > Planctomycetota > Kolteria)
Genes are placed on KEGG's reference pathway by orthology. The organism may not use every step.
Only part of this genome's gene assignments is listed here.

[Genes]
ddl (Pan216_48510): D-alanine-D-alanine ligase [K01921; EC 6.3.2.4]
murF (Pan216_48500): UDP-N-acetylmuramoyl-tripeptide--D-alanyl-D-alanine ligase [K01929; EC 6.3.2.10]

Name of this pathway: Vancomycin resistance - Kolteria novifilia
KEGG pathway knv01502
Class: Human Diseases > Drug resistance: antimicrobial
